One subsystem of Path2Models BMID000000142248, a genome-scale metabolic model of Dehalobacter sp. DCA: 1 reaction and 1 gene.
The model assigns no subsystems; reactions are grouped by the KEGG pathway of their KEGG reaction, so a group may be only a fragment of its pathway. Arrows are two-way because the pipeline did not curate directions.

- 2-oxoglutarate + L-2-aminoadipate <-> 2-oxoadipate(2-) + L-glutamate in the intracellular. L-2-aminoadipate:2-oxoglutarate aminotransferase (EC 2.6.1.39), encoded by DHBDCA_p712.

Subsystem: Lysine degradation